# Secondary metabolism > phenolics > p-coumaroyl-CoA biosynthesis > phenylalanine ammonia lyase activity

Organism: Solanum lycopersicum
Source: MapMan bin assignment (PLAZA 5.0)

Secondary metabolism > phenolics > p-coumaroyl-CoA biosynthesis > phenylalanine ammonia lyase activity > phenylalanine ammonia lyase (PAL) (10):
Solyc00g500095.1 Solyc03g042560.3 PAL3 Solyc09g007890.1 PAL5 PAL2 Solyc00g500353.1 Solyc10g011925.1 LOC101243656 LOC101243631

Secondary metabolism > phenolics > p-coumaroyl-CoA biosynthesis > phenylalanine ammonia lyase activity > substrate adaptor of regulatory SCF ubiquitin ligase (KFB-PAL) (4):
- LOC101245770 (F-box/kelch-repeat protein At1g80440-like)
- LOC101246810 (F-box/kelch-repeat protein At1g80440-like)
- LOC101266280 (F-box/kelch-repeat protein At1g15670)
- LOC104646546 (F-box/kelch-repeat protein At1g80440)

Secondary metabolism > phenolics > p-coumaroyl-CoA biosynthesis > phenylalanine ammonia lyase activity > substrate adaptor of regulatory SCF ubiquitin ligase (SAGL1) (2):
LOC101251313, LOC101255619

Identifier: 9.2.1.1
Parent bin: Secondary metabolism > phenolics > p-coumaroyl-CoA biosynthesis
Child terms with annotated genes: Secondary metabolism > phenolics > p-coumaroyl-CoA biosynthesis > phenylalanine ammonia lyase activity > phenylalanine ammonia lyase (PAL) (10); Secondary metabolism > phenolics > p-coumaroyl-CoA biosynthesis > phenylalanine ammonia lyase activity > substrate adaptor of regulatory SCF ubiquitin ligase (KFB-PAL) (4); Secondary metabolism > phenolics > p-coumaroyl-CoA biosynthesis > phenylalanine ammonia lyase activity > substrate adaptor of regulatory SCF ubiquitin ligase (SAGL1) (2)
